Unfolded Protein Response (UPR)

Organism: Saccharomyces cerevisiae
Source: Reactome R-SCE-381119; GO: endoplasmic reticulum unfolded protein response (GO:0030968)

Inferred computationally, by protein orthology, from the curated human pathway; names of forms and residue numbers follow that pathway's proteins.

Part of: Cellular responses to stress
Sub-pathways:
- IRE1alpha activates chaperones

PMID: 18048764, 18038217, 15952902, 16365312, 27067637, 18436705

Members (sub-pathways included) (1): IRE1